Streptomycin biosynthesis - Sutterella megalosphaeroides
KEGG pathway sutt00521
Organism: Sutterella megalosphaeroides (Prokaryotes > Bacteria > Betaproteobacteria > Sutterella)
Derived from the reference map by orthology, which does not show that the pathway is active here.
Only part of this genome's gene assignments is listed here.
Class: Metabolism > Biosynthesis of other secondary metabolites

dTDP-L-Rha biosynthesis, Glc-1P => dTDP-L-Rha (module M00793, partly present)
(1) D-Glucose 1-phosphate => dTDP-glucose. Reaction R02328.
(2) dTDP-glucose => dTDP-4-oxo-6-deoxy-D-glucose. dTDP-glucose <=> dTDP-4-oxo-6-deoxy-D-glucose + H2O (R06513, EC 4.2.1.46). Catalysed by dTDP-glucose 4,6-dehydratase: rmlB (SUTMEG_04910).
(3) dTDP-4-oxo-6-deoxy-D-glucose <=> dTDP-4-dehydro-beta-L-rhamnose (R06514, EC 5.1.3.13). Catalysed by dTDP-4-dehydrorhamnose 3,5-epimerase: SUTMEG_04580.
(4) dTDP-4-dehydro-beta-L-rhamnose => dTDP-L-rhamnose. dTDP-L-rhamnose + NADP+ <=> dTDP-4-dehydro-beta-L-rhamnose + NADPH + H+ (R02777, EC 1.1.1.133). Catalysed by dTDP-4-dehydrorhamnose reductase: SUTMEG_00620.

Further reactions
- D-Glucose 1-phosphate <=> D-Glucose 6-phosphate (R08639, EC 5.4.2.2). Catalysed by phosphomannomutase / phosphoglucomutase: pgm (SUTMEG_00480).
- 1D-myo-Inositol 3-phosphate => myo-Inositol. 1D-myo-Inositol 3-phosphate + H2O <=> myo-Inositol + Orthophosphate (R01187, EC 3.1.3.25). Catalysed by myo-inositol-1(or 4)-monophosphatase: suhB (SUTMEG_07900).
